MapMan bin: RNA biosynthesis > RNA polymerase II-dependent transcription > transcription co-activation > SAGA complex > SPT recruitment module
Species: Triticum aestivum
Database: MapMan bin assignment (PLAZA 5.0)
Identifier: 15.3.4.3.3
Parent bin: RNA biosynthesis > RNA polymerase II-dependent transcription > transcription co-activation > SAGA complex
Child terms with annotated genes: RNA biosynthesis > RNA polymerase II-dependent transcription > transcription co-activation > SAGA complex > SPT recruitment module > assembly platform component TRA1 (3); RNA biosynthesis > RNA polymerase II-dependent transcription > transcription co-activation > SAGA complex > SPT recruitment module > component ADA1 (12); RNA biosynthesis > RNA polymerase II-dependent transcription > transcription co-activation > SAGA complex > SPT recruitment module > component SPT20/ADA5 (6); RNA biosynthesis > RNA polymerase II-dependent transcription > transcription co-activation > SAGA complex > SPT recruitment module > component HAF/TAF1 (6); RNA biosynthesis > RNA polymerase II-dependent transcription > transcription co-activation > SAGA complex > SPT recruitment module > component SPT3/TAF13 (5)

RNA biosynthesis > RNA polymerase II-dependent transcription > transcription co-activation > SAGA complex > SPT recruitment module > assembly platform component TRA1 (3):
LOC123043982, LOC123051855, LOC123187740

RNA biosynthesis > RNA polymerase II-dependent transcription > transcription co-activation > SAGA complex > SPT recruitment module > component ADA1 (12):
- LOC123086861 (uncharacterized LOC123086861)
- LOC123053017 (uncharacterized LOC123053017)
- LOC123188930 (uncharacterized LOC123188930)
- LOC123047017 (uncharacterized LOC123047017)
- LOC123119630 (uncharacterized LOC123119630)
- LOC123091118 (uncharacterized LOC123091118)
- LOC123054849 (uncharacterized LOC123054849)
- LOC123096122 (uncharacterized LOC123096122)
- LOC123110600 (uncharacterized LOC123110600)
- LOC123045185 (uncharacterized LOC123045185)
- LOC123102429 (uncharacterized LOC123102429)
- LOC123190691 (uncharacterized LOC123190691)

RNA biosynthesis > RNA polymerase II-dependent transcription > transcription co-activation > SAGA complex > SPT recruitment module > component SPT20/ADA5 (6):
LOC123118249 LOC123056601 LOC123076006 LOC123180830 LOC123068298 LOC123042372

RNA biosynthesis > RNA polymerase II-dependent transcription > transcription co-activation > SAGA complex > SPT recruitment module > component HAF/TAF1 (6):
LOC123149524, LOC123149526, LOC123160309, LOC123160311, LOC123164333, LOC123164334

RNA biosynthesis > RNA polymerase II-dependent transcription > transcription co-activation > SAGA complex > SPT recruitment module > component SPT3/TAF13 (5):
LOC123039228 LOC123103185 LOC123120356 LOC123180620 TraesCS1B03G0351800
